Acylcarnitine Nonacosanoylcarnitine (SMP0123316, PW124772)

Organism: Homo sapiens
Category: Metabolite Pathway / Metabolic

Description:
Nonacosanoylcarnitine is an acylcarnitine. The general role of acylcarnitines is to transport acyl-groups, organic acids and fatty acids, from the cytoplasm into the mitochondria so that they can be broken down to produce energy. As part of this process, Nonacosanoic acid is first transported into the cell via the long-chain fatty acid transport protein 1 (FATP1). Once inside the cell it undergoes a reaction to form an acyl-CoA derivative called Nonacosanoyl-CoA. This reaction is facilitated by the long-chain fatty-acid CoA ligase 1 protein, which adds a CoA moiety to appropriate acyl groups. Many acyl-CoA groups will then further react with other zwitterionic compounds such as carnitine (to form acylcarnitines) and amino acids (to form acyl amides). The carnitine needed to form acylcarnitines inside the cell is transported into the cell by the organic cation/carnitine transporter 2. In forming an acylcarnitine derivative, Nonacosanoyl-CoA reacts with L-carnitine to form Nonacosanoylcarnitine. This reaction is catalyzed by carnitine O-palmitoyltransferase. This enzyme resides in the mitochondrial outer membrane. While this reaction takes place, the Nonacosanoylcarnitine is moved into the mitochondrial intermembrane space. Following the reaction, the newly synthesized acylcarnitine is transported into the mitochondrial matrix by a mitochondrial carnitine/acylcarnitine carrier protein found in the mitochondrial inner membrane. Once in the matrix, Nonacosanoylcarnitine can react with the carnitine O-palmitoyltransferase 2 enzyme found in the mitochondrial inner membrane to once again form Nonacosanoyl-CoA and L-carnitine. Nonacosanoyl-CoA then enters into the mitochondrial beta-oxidation pathway to form aceytl-CoA. Acetyl-CoA can go on to enter the TCA cycle, or it can react with L-carnitine to form L-acetylcarnitine in a reaction catalyzed by Carnitine O-acetyltransferase. This reaction can occur in both directions, and L-acetylcarnitine and CoA can react to form acetyl-CoA and L-carnitine in certain circumstances. Finally, acetyl-CoA in the cytosol can be catalyzed by acetyl-CoA carboxylase 1 to form malonyl-CoA, which inhibits the action of carnitine O-palmitoyltransferase 1, thereby preventing Nonacosanoylcarnitine from forming and thereby preventing it from being transported into the mitochondria.

Reactions among these elements:
1. Malonyl-CoA => Acetyl-CoA + Carbon dioxide; enzyme: Malonyl-CoA decarboxylase, mitochondrial (MLYCD)
2. Acetyl-CoA + L-Carnitine <=> L-Acetylcarnitine + Coenzyme A; enzyme: Carnitine O-acetyltransferase (CRAT)
3. L-Acetylcarnitine + L-Carnitine => Acetyl-CoA + Coenzyme A; enzyme: Carnitine O-acetyltransferase (CRAT)
4. Acetyl-CoA => Malonyl-CoA; enzyme: Acetyl-CoA carboxylase 1 (ACACA)

Proteins:
Malonyl-CoA decarboxylase, mitochondrial (MLYCD, O95822); Carnitine O-acetyltransferase (CRAT, P43155); Acetyl-CoA carboxylase 1 (ACACA, Q13085); Carnitine O-palmitoyltransferase 1, liver isoform (CPT1A, P50416); Carnitine O-palmitoyltransferase 2, mitochondrial (CPT2, P23786); Long-chain-fatty-acid--CoA ligase 1 (ACSL1, P33121); Solute carrier family 22 member 5 (SLC22A5, O76082); Mitochondrial carnitine/acylcarnitine carrier protein (SLC25A20, O43772); Long-chain fatty acid transport protein 1 (SLC27A1, Q6PCB7)

Compounds and other labels in the diagram:
Acetyl-CoA; Adenosine monophosphate; Adenosine triphosphate; Biotin; Carbon dioxide; Coenzyme A; Fatty Acids; L-Acetylcarnitine; L-Carnitine; Magnesium; Malonyl-CoA; Manganese; Nonacosanoic acid; Nonacosanoyl-CoA; Pyrophosphate

References:
PMID 1607358, PMID 8584017, PMID 14702039, PMID 12189492, PMID 7892212